MapMan bin: Cellular respiration > oxidative phosphorylation > cytochrome c oxidase complex > core components > component COX5c
Species: Trochodendron aralioides
Database: MapMan bin assignment (PLAZA 5.0)
Identifier: 2.4.5.1.5
Parent bin: Cellular respiration > oxidative phosphorylation > cytochrome c oxidase complex > core components

Genes assigned to this bin (2):
- TAR362G0726
- TAR633G2781
